L-phenylalanine biosynthesis in Halobacillus faecis

Class: Amino-acid biosynthesis. Proteins placed by automatic annotation (unreviewed entries).

Sub-pathway: phenylpyruvate from prephenate
Step 1 of 1: prephenate dehydratase (EC 4.2.1.51). Genes: pheA (HFA01_02000, A0A511WNS8)
  prephenate + H(+) = 3-phenylpyruvate + CO2 + H2O [RHEA:21648]
